MapMan bin: Cell wall organisation > pectin > rhamnogalacturonan II > biosynthesis
Species: Asparagus officinalis
Database: MapMan bin assignment (PLAZA 5.0)
Identifier: 21.3.3.1
Parent bin: Cell wall organisation > pectin > rhamnogalacturonan II
Child terms with annotated genes: Cell wall organisation > pectin > rhamnogalacturonan II > biosynthesis > 1,3-alpha-D-xylosyltransferase (1); Cell wall organisation > pectin > rhamnogalacturonan II > biosynthesis > 2-keto-3-deoxymanno-octulosonic acid (KDO) biosynthesis (5)

Cell wall organisation > pectin > rhamnogalacturonan II > biosynthesis > 1,3-alpha-D-xylosyltransferase (1):
evm.TU.AsparagusV1_07.1655.V1.1

Cell wall organisation > pectin > rhamnogalacturonan II > biosynthesis > 2-keto-3-deoxymanno-octulosonic acid (KDO) biosynthesis (5):
evm.TU.AsparagusV1_01.419.V1.1, evm.TU.AsparagusV1_02.552.V1.1, evm.TU.AsparagusV1_05.1824.V1.1, evm.TU.AsparagusV1_03.3188.V1.1, evm.TU.AsparagusV1_Unassigned.237.V1.1
